D-alanine biosynthesis in Candidatus Midichloria mitochondrii IricVA

Class: Amino-acid biosynthesis. Proteins placed by automatic annotation (unreviewed entries).

Sub-pathway: D-alanine from L-alanine
Step 1 of 1: alanine racemase (EC 5.1.1.1). Genes: alr (midi_00208, F7XV27)
  L-alanine = D-alanine [RHEA:20249]
